Phosphatidylglycerol biosynthesis in Sorghum bicolor

Organism: Sorghum bicolor. PlantSEED functional roles with their genes and reactions; genes were assigned by protein similarity to curated Arabidopsis enzymes.

Glycerol-3-phosphate dehydrogenase [NAD+] (EC 1.1.1.8)
  genes: Sobic.002G081500, Sobic.003G326800, Sobic.003G420800, Sobic.003G443400, Sobic.009G183300
  NAD + Glycerol-3-phosphate <=> NADH + H+ + Glycerone-phosphate
Glycerol-3-phosphate acyltransferase (EC 2.3.1.15)
  genes: Sobic.001G283700, Sobic.002G325300, Sobic.003G142500, Sobic.003G229700, Sobic.005G214400, Sobic.006G041266, Sobic.008G130800
  Glycerol-3-phosphate + Acyl-[acyl-carrier protein] <=> ACP + ACYL-SN-GLYCEROL-3P
  Glycerol-3-phosphate + Palmitoyl-CoA <=> CoA + 1-Palmitoylglycerol 3-phosphate
  Glycerol-3-phosphate + strcoa <=> CoA + 1-octadecanoyl-sn-glycerol 3-phosphate
1-acyl-sn-glycerol-3-phosphate acyltransferase (EC 2.3.1.51)
  genes: Sobic.001G206000, Sobic.002G267500, Sobic.003G145900, Sobic.003G317500, Sobic.005G197100, Sobic.006G257300, Sobic.008G112100, Sobic.009G108500, Sobic.009G188900
  Acyl-[acyl-carrier protein] + ACYL-SN-GLYCEROL-3P <=> ACP + L-PHOSPHATIDATE
  Palmitoyl-CoA + 1-Palmitoylglycerol 3-phosphate <=> CoA + dipalmitoyl phosphatidate
Phosphatidate cytidylyltransferase (EC 2.7.7.41)
  genes: Sobic.002G167100, Sobic.003G073800, Sobic.003G301900, Sobic.004G025400
  CTP + H+ + dipalmitoyl phosphatidate <=> PPi + CDP-1,2-dipalmitoylglycerol
  CTP + H+ + 1,2-(9Z-octadecenoyl)-sn-glycero-3-phosphate <=> PPi + CDP-1,2-dioctadecenoylglycerol
CDP-diacylglycerol--glycerol-3-phosphate 3-phosphatidyltransferase (EC 2.7.8.5)
  genes: Sobic.001G412100
  Glycerol-3-phosphate + CDP-1,2-dipalmitoylglycerol <=> CMP + H+ + 1,2-dipalmitoyl-phosphatidylglycerol-phosphate
  Glycerol-3-phosphate + CDP-1-18:1(9Z)-2-16:0-glycerol <=> CMP + H+ + phosphatidylglycerophosphate (1-18:1(9Z), 2-16:1)

Class: Lipids

MetaCyc pathways covered: CDP-diacylglycerol biosynthesis I; CDP-diacylglycerol biosynthesis II; phosphatidylglycerol biosynthesis I (plastidic); phosphatidylglycerol biosynthesis II (non-plastidic)